C5-Branched dibasic acid metabolism - Delftia tsuruhatensis
KEGG pathway dts00660
Organism: Delftia tsuruhatensis (Prokaryotes > Bacteria > Betaproteobacteria > Delftia)
Projected from a reference pathway through KEGG orthologs, so not all of it need apply to this organism.
Class: Metabolism > Carbohydrate metabolism

Isoleucine biosynthesis, pyruvate => 2-oxobutanoate (module M00535, partly present):
1) Pyruvate => (R)-2-Methylmalate. Reaction R07399. No gene is listed for this step.
2) (R)-2-Methylmalate <=> 2-Methylmaleate. (R)-2-Methylmalate <=> 2-Methylmaleate + H2O (R03896, EC 4.2.1.35). Catalysed by 3-isopropylmalate/(R)-2-methylmalate dehydratase large subunit: BI380_29095; 3-isopropylmalate/(R)-2-methylmalate dehydratase small subunit: BI380_29085.
3) 2-Methylmaleate <=> D-erythro-3-Methylmalate. 2-Methylmaleate + H2O <=> D-erythro-3-Methylmalate (R03898, EC 4.2.1.35). Catalysed by 3-isopropylmalate/(R)-2-methylmalate dehydratase large subunit: BI380_29095; 3-isopropylmalate/(R)-2-methylmalate dehydratase small subunit: BI380_29085.
4) D-erythro-3-Methylmalate <=> 2-Oxobutanoate. 2-Oxobutanoate + CO2 + NADH + H+ <=> D-erythro-3-Methylmalate + NAD+ (R00994, EC 1.1.1.85). Catalysed by 3-isopropylmalate dehydrogenase: BI380_29080.

Further reactions:
Pyruvate => Parapyruvate. Parapyruvate <=> 2 Pyruvate (R00008, EC 4.1.3.17). Catalysed by 4-hydroxy-4-methyl-2-oxoglutarate aldolase: BI380_01380, BI380_07150.
Pyruvate => (S)-2-Acetolactate. (S)-2-Acetolactate + CO2 <=> 2 Pyruvate (R00226, EC 2.2.1.6). Catalysed by acetolactate synthase I/II/III large subunit: BI380_12825, BI380_31335, BI380_19595, BI380_19900; acetolactate synthase I/III small subunit: BI380_31340.
Itaconate <=> Itaconyl-CoA. ATP + Itaconate + CoA <=> ADP + Orthophosphate + Itaconyl-CoA (R02404, EC 6.2.1.5). Catalysed by succinyl-CoA synthetase alpha subunit: BI380_20330; succinyl-CoA synthetase beta subunit: BI380_20325.
Itaconyl-CoA <=> Itaconate. Succinyl-CoA + Itaconate <=> Succinate + Itaconyl-CoA (R02407, EC 2.8.3.-). Catalysed by itaconate CoA-transferase: BI380_21815, BI380_22750.
(S)-2-Methylmalate <=> (3S)-Citramalyl-CoA. Succinyl-CoA + (S)-2-Methylmalate <=> Succinate + (3S)-Citramalyl-CoA (R03154, EC 2.8.3.22). Catalysed by itaconate CoA-transferase: BI380_21815, BI380_22750.
